A KEGG organism pathway
Organism: Phlebotomus papatasi (Eukaryotes > Animals > Insects > Diptera)
Derived from the reference map by orthology, which does not show that the pathway is active here.
Only part of this genome's gene assignments is listed here.

Reaction sequence 1 (genes listed for only part of it):
1. L-Tryptophan => 5-Hydroxy-L-tryptophan. Tetrahydrobiopterin + L-Tryptophan + Oxygen <=> 5-Hydroxy-L-tryptophan + Dihydrobiopterin + H2O (R01814, EC 1.14.16.4). Catalysed by tryptophan 5-monooxygenase: Trhn (129803887).
2. 5-Hydroxy-L-tryptophan => Serotonin. 5-Hydroxy-L-tryptophan <=> Serotonin + CO2 (R02701, EC 4.1.1.28). Catalysed by aromatic-L-amino-acid/L-tryptophan decarboxylase: 129806629.
3. Serotonin => N-Acetylserotonin. Acetyl-CoA + Serotonin <=> CoA + N-Acetylserotonin (R02911, EC 2.3.1.87). Catalysed by arylalkylamine N-acetyltransferase: speck (129798643).
4. N-Acetylserotonin => Melatonin. Reaction R03130.

Further reactions:
* L-Tryptophan => L-Formylkynurenine. L-Tryptophan + Oxygen <=> L-Formylkynurenine (R00678, EC 1.13.11.11). Catalysed by tryptophan 2,3-dioxygenase: vermilion (129809707).
* L-Formylkynurenine => L-Kynurenine. L-Formylkynurenine + H2O <=> Formate + L-Kynurenine (R01959, EC 3.5.1.9). Catalysed by arylformamidase: 129806371.
* L-Kynurenine => 3-Hydroxy-L-kynurenine. L-Kynurenine + Oxygen + NADPH + H+ <=> 3-Hydroxy-L-kynurenine + NADP+ + H2O (R01960, EC 1.14.13.9). Catalysed by kynurenine 3-monooxygenase: cn (129804841).
* L-Tryptophan => Tryptamine. L-Tryptophan <=> Tryptamine + CO2 (R00685, EC 4.1.1.105, 4.1.1.28). Catalysed by aromatic-L-amino-acid/L-tryptophan decarboxylase: 129806629.
* Indole-3-acetaldehyde => Indole-3-acetate. Indole-3-acetaldehyde + NAD+ + H2O <=> Indole-3-acetate + NADH + H+ (R02678, EC 1.2.1.3). Catalysed by aldehyde dehydrogenase family 7 member A1: Aldh7A1 (129805765).
* Formylanthranilate => Anthranilate. Formylanthranilate + H2O <=> Formate + Anthranilate (R00988, EC 3.5.1.9). Catalysed by arylformamidase: 129806371.
* L-Kynurenine => 4-(2-Aminophenyl)-2,4-dioxobutanoate. L-Kynurenine + 2-Oxoglutarate <=> 4-(2-Aminophenyl)-2,4-dioxobutanoate + L-Glutamate (R01956, EC 2.6.1.7). Catalysed by kynurenine---oxoglutarate transaminase / cysteine-S-conjugate beta-lyase / glutamine---phenylpyruvate transaminase: Kyat (129804210).
* 3-Hydroxy-L-kynurenine => 4-(2-Amino-3-hydroxyphenyl)-2,4-dioxobutanoate. 3-Hydroxy-L-kynurenine + 2-Oxoglutarate <=> 4-(2-Amino-3-hydroxyphenyl)-2,4-dioxobutanoate + L-Glutamate (R04171, EC 2.6.1.7). Catalysed by kynurenine---oxoglutarate transaminase / cysteine-S-conjugate beta-lyase / glutamine---phenylpyruvate transaminase: Kyat.
* 2-Oxoadipate => Glutaryl-CoA. 2-Oxoadipate + CoA + NAD+ <=> Glutaryl-CoA + CO2 + NADH + H+ (R01933, EC 1.2.1.-). Catalysed by dihydrolipoyl dehydrogenase: 129803026; 2-oxoglutarate dehydrogenase E2 component (dihydrolipoamide succinyltransferase): 129807288; 2-oxoadipate dehydrogenase E1 component: 129807529.
* Glutaryl-CoA => Crotonoyl-CoA. Glutaryl-CoA + Electron-transferring flavoprotein <=> Crotonoyl-CoA + Reduced electron-transferring flavoprotein + CO2 (R02488, EC 1.3.8.6). Catalysed by glutaryl-CoA dehydrogenase: 129807016.
* Crotonoyl-CoA => (S)-3-Hydroxybutanoyl-CoA. (S)-3-Hydroxybutanoyl-CoA <=> Crotonoyl-CoA + H2O (R03026, EC 4.2.1.17). Catalysed by enoyl-CoA hydratase: Echs1 (129802237); enoyl-CoA hydratase / long-chain 3-hydroxyacyl-CoA dehydrogenase: Mtpalpha (129806535).
* 5-Hydroxy-N-formylkynurenine => 5-Hydroxykynurenine. 5-Hydroxy-N-formylkynurenine + H2O <=> 5-Hydroxykynurenine + Formate (R04911, EC 3.5.1.9). Catalysed by arylformamidase: 129806371.
* 5-Hydroxykynurenine => 5-Hydroxykynurenamine. 5-Hydroxykynurenamine + CO2 <=> 5-Hydroxykynurenine (R04909, EC 4.1.1.28). Catalysed by aromatic-L-amino-acid/L-tryptophan decarboxylase: 129806629.
* 5-Hydroxyindoleacetaldehyde => 5-Hydroxyindoleacetate. 5-Hydroxyindoleacetaldehyde + NAD+ + H2O <=> 5-Hydroxyindoleacetate + H+ + NADH (R04903, EC 1.2.1.3). Catalysed by aldehyde dehydrogenase family 7 member A1: Aldh7A1.

Name of this pathway: Tryptophan metabolism - Phlebotomus papatasi
KEGG pathway ppap00380
Class: Metabolism > Amino acid metabolism
